EMBL GEMs Marinobacter psychrophilus 20041: Exchange and demand reactions
Organism: Marinobacter psychrophilus 20041
196 reactions.

Boundary reactions, extracellular space, both ways: (S)-Propane-1,2-diol; D-Glucose; H2O; 2,3-diaminopropionate; H+; 2-Phosphoglycolate; D-Glycerate 2-phosphate; 3,4-Dihydroxyphenylacetaldehyde; L-Leucine; 3 Hydroxyphenylacetic acid; 3-Hydroxypropanoate; 3-Methylbutanoic acid; L-alanine-D-glutamate-meso-2,6-diaminoheptanedioate; 3-Phospho-D-glycerate; L-Alanine; 4-Hydroxy-L-threonine; Chloride; L-alanine-D-glutamate-meso-2,6-diaminoheptanedioate-D-alanine; L-Arabinose; 4-Aminobutanoate; Acetoacetate; Acetaldehyde; Acetate; Choline; Cis-Aconitate; Phosphate; O-Acetyl-L-serine; Ammonium; Adenine; Agmatine; 2-Oxoglutarate; L-Malate; D-Alanyl-D-alanine; L-Asparagine; L-Cysteine; D-Alanine; L-Glutamine; Glycine; L-Serine; L-Threonine; L-Arginine; Allantoin; Cys-Gly; N-Acetyl-D-glucosamine(anhydrous)N-Acetylmuramic acid; D Arabinose; Fe3+; L-Lysine; Ornithine; L-Aspartate; L-Phenylalanine; Arsenite; Arsenate; Potassium; L-Proline; Cellobiose; Methanol; Butanol; Butanesulfonate; Butyrate (n-C4:0); Benzoate; Calcium; Choline sulfate; N,N'-diacetylchitobiose; Citrate; Magnesium; Mn2+; Co2+; Zinc; Succinate; Formate; Cold adapted KDO(2)-lipid (A); Oxalate; CO2; Cytosine; Cu2+; Cyanate; O2; L-Glutamate; Cytidine; Decanoate (n-C10:0); Dodecanoate (n-C12:0); D-Lactate; Dimethyl sulfide; Dimethyl sulfoxide; Dopamine; Deoxyribose; D-Serine; Hexadecanoate (n-C16:0); Hexadecenoate (n-C16:1); Octadecanoate (n-C18:0); Octadecenoate (n-C18:1); Tetradecanoate (n-C14:0); Ethanesulfonate; Ethanol; H2; Formaldehyde; Fe2+; Formamide; D-Fructose; Fumarate; Sn-Glycero-3-phosphocholine; Sn-Glycero-3-phosphoethanolamine; Glycerophosphoglycerol; Sn-Glycero-3-phospho-1-inositol; Glycerophosphoserine; Reduced glutathione; D-Gluconate; D-Glucuronate; Glycerol 3-phosphate; Glycine betaine; Glycerol 2-phosphate; Glycolate; Glycerol; Oxidized glutathione; Hydrogen peroxide; Guanine; Hydrogen sulfide; Hexanesulfonate; L-Histidine; L-Homoserine; 4-Hydroxyphenylacetate; Hypoxanthine; Hexanoate (n-C6:0); Taurine; Isobutyrate; Isocitrate; L-Isoleucine; Indole; Myo-Inositol; Isethionic acid; KDO(2)-lipid IV(A); Lactose; KDO(2)-lipid (A); L-Lactate; D-Malate; D-Mannose; Melibiose; L-Methionine; L Methionine S oxide; Molybdate; Undecaprenyl diphosphate; Methanesulfonate; Nitrous oxide; Nicotinate; NMN; Nitrite; Nitrate; Nitric oxide; Oxaloacetate; Octanoate (n-C8:0).

Boundary reactions, extracellular space, both ways: Phenylacetaldehyde; Phenylacetic acid; (R)-Pantothenate; Propionate (n-C3:0); 1-Propanol; Phenylpropanoate; L-Prolinylglycine; Putrescine; Pyridoxamine; Pyridoxine; Pyruvate; Quinate; Sulfate; L-Tryptophan; L-Tyrosine; L-Valine; Raffinose; Spermidine; Urea; D-Ribose; Sulfite; Sulfur; Sucrose; D-tartrate; Tetrathionate; Thiamin; Thymidine; Trimethylamine; Trimethylamine N-oxide; Toluene; Trehalose; Thiosulfate; Tetradecenoate (n-C14:1); Undecaprenyl phosphate; Uracil; Xanthine; Xanthosine.

Boundary reactions, cytosol, leaves the system: 2-Octaprenyl-6-hydroxyphenol; P-Cresol; 4-Hydroxy-benzyl alcohol; 5'-deoxyribose; Aminoacetaldehyde; Bis-molybdopterin guanine dinucleotide; Heme O; Lipoate (protein bound); Siroheme.